A KEGG organism pathway
Organism: Pseudomonas benzopyrenica (Prokaryotes > Bacteria > other Gammaproteobacteria > Pseudomonas)
The steps and any description are KEGG's general ones. This genome's genes are matched to them by orthology.
Only part of this genome's gene assignments is listed here.

Reactions
3-Oxo-OPC8-CoA => OPC6-CoA. OPC6-CoA + Acetyl-CoA <=> CoA + 3-Oxo-OPC8-CoA (R07891, EC 2.3.1.16). Catalysed by acetyl-CoA acyltransferase: fadA (V6W80_18175).
3-Oxo-OPC6-CoA => OPC4-CoA. OPC4-CoA + Acetyl-CoA <=> CoA + 3-Oxo-OPC6-CoA (R07895, EC 2.3.1.16). Catalysed by acetyl-CoA acyltransferase: fadA.
3-Oxo-OPC4-CoA => (+)-7-Isojasmonic acid CoA. (+)-7-Isojasmonic acid CoA + Acetyl-CoA <=> CoA + 3-Oxo-OPC4-CoA (R07899, EC 2.3.1.16). Catalysed by acetyl-CoA acyltransferase: fadA.

Name of this pathway: alpha-Linolenic acid metabolism - Pseudomonas benzopyrenica
KEGG pathway pben00592
Class: Metabolism > Lipid metabolism
